Lipoic acid metabolism - Comamonas thiooxydans
KEGG pathway ctt00785
Organism: Comamonas thiooxydans (Prokaryotes > Bacteria > Betaproteobacteria > Comamonas)
The steps and any description are KEGG's general ones. This genome's genes are matched to them by orthology.
Class: Metabolism > Metabolism of cofactors and vitamins

## Pyruvate oxidation, pyruvate => acetyl-CoA (module M00307, complete in this genome)
(1) Pyruvate + Thiamin diphosphate => 2-(alpha-Hydroxyethyl)thiamine diphosphate. Pyruvate + Thiamin diphosphate <=> 2-(alpha-Hydroxyethyl)thiamine diphosphate + CO2 (R00014, EC 1.2.4.1). Catalysed by pyruvate dehydrogenase E1 component: CtCNB1_2247.
(2) 2-(alpha-Hydroxyethyl)thiamine diphosphate + Enzyme N6-(lipoyl)lysine <=> [Dihydrolipoyllysine-residue acetyltransferase] S-acetyldihydrolipoyllysine + Thiamin diphosphate (R03270, EC 1.2.4.1). Catalysed by pyruvate dehydrogenase E1 component: CtCNB1_2247.
(3) [Dihydrolipoyllysine-residue acetyltransferase] S-acetyldihydrolipoyllysine => Acetyl-CoA + Enzyme N6-(dihydrolipoyl)lysine. Acetyl-CoA + Enzyme N6-(dihydrolipoyl)lysine <=> CoA + [Dihydrolipoyllysine-residue acetyltransferase] S-acetyldihydrolipoyllysine (R02569, EC 2.3.1.12). Catalysed by pyruvate dehydrogenase E2 component (dihydrolipoyllysine-residue acetyltransferase): CtCNB1_2248.
  Alternative to steps 1-3: Pyruvate => Acetyl-CoA. Pyruvate + CoA + NAD+ <=> Acetyl-CoA + CO2 + NADH + H+ (R00209, EC 1.2.1.104). Catalysed by pyruvate dehydrogenase E1 component: CtCNB1_2247; dihydrolipoyl dehydrogenase: CtCNB1_2134, CtCNB1_2250; pyruvate dehydrogenase E2 component (dihydrolipoyllysine-residue acetyltransferase): CtCNB1_2248.
(4) Enzyme N6-(dihydrolipoyl)lysine <=> Enzyme N6-(lipoyl)lysine. Enzyme N6-(dihydrolipoyl)lysine + NAD+ <=> Enzyme N6-(lipoyl)lysine + NADH + H+ (R07618, EC 1.8.1.4). Catalysed by dihydrolipoyl dehydrogenase: CtCNB1_2134, CtCNB1_2250.

## Glycine cleavage system (module M00621, complete in this genome)
(1) Glycine + Lipoylprotein <=> [Protein]-S8-aminomethyldihydrolipoyllysine + CO2 (R03425, EC 1.4.4.2). Catalysed by glycine cleavage system P protein (glycine dehydrogenase): CtCNB1_2170.
(2) [Protein]-S8-aminomethyldihydrolipoyllysine + Tetrahydrofolate <=> Dihydrolipoylprotein + 5,10-Methylenetetrahydrofolate + Ammonia (R04125, EC 2.1.2.10). Catalysed by glycine cleavage system T protein (aminomethyltransferase): CtCNB1_2173.
(3) Dihydrolipoylprotein <=> Lipoylprotein. Dihydrolipoylprotein + NAD+ <=> Lipoylprotein + NADH + H+ (R03815, EC 1.8.1.4). Catalysed by dihydrolipoyl dehydrogenase: CtCNB1_2134, CtCNB1_2250.
(4) From the substrate of step 2: Glycine + Tetrahydrofolate => Ammonia + 5,10-Methylenetetrahydrofolate. Glycine + Tetrahydrofolate + NAD+ <=> 5,10-Methylenetetrahydrofolate + Ammonia + CO2 + NADH + H+ (R01221, EC 1.4.1.27). Catalysed by glycine cleavage system P protein (glycine dehydrogenase): CtCNB1_2170; dihydrolipoyl dehydrogenase: CtCNB1_2134, CtCNB1_2250; glycine cleavage system T protein (aminomethyltransferase): CtCNB1_2173; glycine cleavage system H protein: CtCNB1_2172.

## Lipoic acid biosynthesis, plants and bacteria, octanoyl-ACP => dihydrolipoyl-E2/H (module M00881, complete in this genome)
(1) Octanoyl-[acp] => [Lipoyl-carrier protein E2]-N6-octanoyl-L-lysine. Reaction R12427. No gene is listed for this step.
(2) [Lipoyl-carrier protein E2]-N6-octanoyl-L-lysine => Enzyme N6-(dihydrolipoyl)lysine. [Lipoyl-carrier protein E2]-N6-octanoyl-L-lysine + [Fe-S] cluster scaffold protein carrying a [4Fe-4S]2+ cluster + 2 S-Adenosyl-L-methionine + 2 Reduced [2Fe-2S] ferredoxin + 8 H+ <=> Enzyme N6-(dihydrolipoyl)lysine + [Fe-S] cluster scaffold protein + 2 Hydrogen sulfide + 4 Fe2+ + 2 L-Methionine + 2 5'-Deoxyadenosine + 2 Oxidized [2Fe-2S] ferredoxin (R12423, EC 2.8.1.8). Catalysed by lipoyl synthase: CtCNB1_0326.
(3) From the substrate of step 1: Octanoyl-[acp] => [Glycine cleavage system H]-N6-octanoyl-L-lysine. Reaction R12428. No gene is listed for this step.
(4) [Glycine cleavage system H]-N6-octanoyl-L-lysine => Dihydrolipoylprotein. [Glycine cleavage system H]-N6-octanoyl-L-lysine + [Fe-S] cluster scaffold protein carrying a [4Fe-4S]2+ cluster + 2 S-Adenosyl-L-methionine + 2 Reduced [2Fe-2S] ferredoxin + 8 H+ <=> Dihydrolipoylprotein + [Fe-S] cluster scaffold protein + 2 Hydrogen sulfide + 4 Fe2+ + 2 L-Methionine + 2 5'-Deoxyadenosine + 2 Oxidized [2Fe-2S] ferredoxin (R12424, EC 2.8.1.8). Catalysed by lipoyl synthase: CtCNB1_0326.

## Further reactions
  2-Oxoglutarate + Thiamin diphosphate => 3-Carboxy-1-hydroxypropyl-ThPP. 2-Oxoglutarate + Thiamin diphosphate <=> 3-Carboxy-1-hydroxypropyl-ThPP + CO2 (R00621, EC 1.2.4.2). Catalysed by 2-oxoglutarate dehydrogenase E1 component: CtCNB1_2132.
  3-Carboxy-1-hydroxypropyl-ThPP + Enzyme N6-(lipoyl)lysine <=> [Dihydrolipoyllysine-residue succinyltransferase] S-succinyldihydrolipoyllysine + Thiamin diphosphate (R03316, EC 1.2.4.2). Catalysed by 2-oxoglutarate dehydrogenase E1 component: CtCNB1_2132.
  [Dihydrolipoyllysine-residue succinyltransferase] S-glutaryldihydrolipoyllysine => Enzyme N6-(dihydrolipoyl)lysine + Glutaryl-CoA. Glutaryl-CoA + Enzyme N6-(dihydrolipoyl)lysine <=> CoA + [Dihydrolipoyllysine-residue succinyltransferase] S-glutaryldihydrolipoyllysine (R02571, EC 2.3.1.61). Catalysed by 2-oxoglutarate dehydrogenase E2 component (dihydrolipoamide succinyltransferase): CtCNB1_2133.
  [Dihydrolipoyllysine-residue succinyltransferase] S-succinyldihydrolipoyllysine => Succinyl-CoA + Enzyme N6-(dihydrolipoyl)lysine. Succinyl-CoA + Enzyme N6-(dihydrolipoyl)lysine <=> CoA + [Dihydrolipoyllysine-residue succinyltransferase] S-succinyldihydrolipoyllysine (R02570, EC 2.3.1.61). Catalysed by 2-oxoglutarate dehydrogenase E2 component (dihydrolipoamide succinyltransferase): CtCNB1_2133.

## Other genes on the map
  CtCNB1_0327: lipoate-protein ligase

## Modules complete in this genome
  Glycine cleavage system (M00621)
  Pyruvate oxidation, pyruvate => acetyl-CoA (M00307)
  Lipoic acid biosynthesis, plants and bacteria, octanoyl-ACP => dihydrolipoyl-E2/H (M00881)
